octanoyl-[acyl-carrier protein] biosynthesis (mitochondria, yeast) in Saccharina latissima
Subsystem of 16bestgem Saccharina latissima FEMALE, a genome-scale metabolic model of Saccharina latissima. It holds 12 reactions and 23 genes.

1. Acyl-[acyl-carrier-protein]:malonyl-[acyl-carrier-protein] (3-OXOACYL-ACP-SYNTH-BASE-RXN)
   an acetyl-[acp] + a malonyl-[acp] + H+ => a soluble [acyl-carrier protein] + an acetoacetyl-[acp] + CO2  (cytosol)
   Genes: (S_latissima_F_contig1017_160_1) or (S_latissima_F_contig379_10767_1) or (S_latissima_F_contig277_8612_1) or (S_latissima_F_contig68_14607_1) or (S_latissima_F_contig2137_6531_1) or (S_latissima_F_contig379_10768_1) or (S_latissima_F_contig2279_7018_1) or (S_latissima_F_contig379_10767_1 and S_latissima_F_contig1017_160_1 and S_latissima_F_contig277_8612_1) or (S_latissima_F_contig1818_5126_1) or (S_latissima_F_contig379_10767_1 and S_latissima_F_contig1017_160_1) or (S_latissima_F_contig1307_2328_1)

2. acetoacetyl-[acyl-carrier protein] reductase (RXN-9514)
   an acetoacetyl-[acp] + NADPH + H+ => a (3R)-3-hydroxybutanoyl-[acp] + NADP+  (cytosol)
   Genes: (S_latissima_F_contig475_12267_1) or (S_latissima_F_contig645_14236_1) or (S_latissima_F_contig425_11529_1) or (S_latissima_F_contig1167_1317_1) or (S_latissima_F_contig404_11205_1) or (S_latissima_F_contig303_9333_1) or (S_latissima_F_contig1454_3317_1) or (S_latissima_F_contig645_14236_1 and S_latissima_F_contig425_11529_1) or (S_latissima_F_contig1626_4232_1 and S_latissima_F_contig721_15103_1 and S_latissima_F_contig1626_4231_1 and S_latissima_F_contig1626_4229_1)

3. (3R)-3-hydroxybutanoyl-[acyl-carrier-protein] hydratase (4.2.1.58-RXN)
   a (3R)-3-hydroxybutanoyl-[acp] => H2O + a (2E)-but-2-enoyl-[acp]  (cytosol)
   Genes: S_latissima_F_contig394_11017_1

4. crotonyl-[acyl-carrier protein] reductase (NADP) (RXN-9515)
   a (2E)-but-2-enoyl-[acp] + NADPH + H+ => a butanoyl-[acp] + NADP+  (cytosol)
   Genes: (S_latissima_F_contig2326_7237_1) or (S_latissima_F_contig576_13530_1)

5. 3-oxo-hexanoyl-[acyl-carrier protein] synthase (RXN-9516)
   a butanoyl-[acp] + a malonyl-[acp] + H+ => a 3-oxohexanoyl-[acp] + CO2 + a soluble [acyl-carrier protein]  (cytosol)
   Genes: (S_latissima_F_contig68_14607_1) or (S_latissima_F_contig2137_6531_1) or (S_latissima_F_contig379_10767_1) or (S_latissima_F_contig379_10768_1) or (S_latissima_F_contig2279_7018_1) or (S_latissima_F_contig277_8612_1) or (S_latissima_F_contig1017_160_1) or (S_latissima_F_contig379_10767_1 and S_latissima_F_contig1017_160_1 and S_latissima_F_contig277_8612_1) or (S_latissima_F_contig379_10767_1 and S_latissima_F_contig1017_160_1) or (S_latissima_F_contig1307_2328_1) or (S_latissima_F_contig1818_5126_1)

6. 3-hydroxyhexanoyl-[acyl-carrier protein] reductase (RXN-9518)
   a 3-oxohexanoyl-[acp] + NADPH + H+ => a (3R)-3-hydroxyhexanoyl-[acp] + NADP+  (cytosol)
   Genes: (S_latissima_F_contig475_12267_1) or (S_latissima_F_contig645_14236_1) or (S_latissima_F_contig425_11529_1) or (S_latissima_F_contig1167_1317_1) or (S_latissima_F_contig404_11205_1) or (S_latissima_F_contig303_9333_1) or (S_latissima_F_contig1454_3317_1) or (S_latissima_F_contig645_14236_1 and S_latissima_F_contig425_11529_1) or (S_latissima_F_contig1626_4232_1 and S_latissima_F_contig721_15103_1 and S_latissima_F_contig1626_4231_1 and S_latissima_F_contig1626_4229_1)

7. (3R)-3-Hydroxybutanoyl-[acyl-carrier-protein] hydro-lyase (RXN-9520)
   a (3R)-3-hydroxyhexanoyl-[acp] => a (2E)-hex-2-enoyl-[acp] + H2O  (cytosol)
   Genes: S_latissima_F_contig394_11017_1

8. trans hex-2-enoyl-[acp] reductase (RXN-9521)
   a (2E)-hex-2-enoyl-[acp] + NADPH + H+ => a hexanoyl-[acp] + NADP+  (cytosol)
   Genes: (S_latissima_F_contig2326_7237_1) or (S_latissima_F_contig576_13530_1)

9. 3-oxo-octanoyl-[acyl-carrier protein] synthase (RXN-9523)
   a hexanoyl-[acp] + a malonyl-[acp] + H+ => a 3-oxooctanoyl-[acp] + CO2 + a soluble [acyl-carrier protein]  (cytosol)
   Genes: (S_latissima_F_contig379_10767_1) or (S_latissima_F_contig277_8612_1) or (S_latissima_F_contig1017_160_1) or (S_latissima_F_contig68_14607_1) or (S_latissima_F_contig2137_6531_1) or (S_latissima_F_contig379_10768_1) or (S_latissima_F_contig2279_7018_1) or (S_latissima_F_contig379_10767_1 and S_latissima_F_contig1017_160_1) or (S_latissima_F_contig1307_2328_1) or (S_latissima_F_contig379_10767_1 and S_latissima_F_contig1017_160_1 and S_latissima_F_contig277_8612_1) or (S_latissima_F_contig1818_5126_1)

10. 3-oxo-octanoyl-[acyl-carrier protein] reductase (RXN-9524)
   a 3-oxooctanoyl-[acp] + NADPH + H+ => a (3R)-3-hydroxyoctanoyl-[acp] + NADP+  (cytosol)
   Genes: (S_latissima_F_contig475_12267_1) or (S_latissima_F_contig645_14236_1) or (S_latissima_F_contig425_11529_1) or (S_latissima_F_contig1167_1317_1) or (S_latissima_F_contig404_11205_1) or (S_latissima_F_contig303_9333_1) or (S_latissima_F_contig1454_3317_1) or (S_latissima_F_contig645_14236_1 and S_latissima_F_contig425_11529_1) or (S_latissima_F_contig1626_4232_1 and S_latissima_F_contig721_15103_1 and S_latissima_F_contig1626_4231_1 and S_latissima_F_contig1626_4229_1)

11. (3R)-3-hydroxyoctanoyl-[acyl-carrier protein] hydro-lyase (oct-2-enoyl-[acyl-carrier protein]-forming) (4.2.1.59-RXN)
   a (3R)-3-hydroxyoctanoyl-[acp] => a (2E)-oct-2-enoyl-[acp] + H2O  (cytosol)
   Genes: S_latissima_F_contig394_11017_1

12. trans oct-2-enoyl-[acyl-carrier protein] reductase (RXN-9526)
   a (2E)-oct-2-enoyl-[acp] + NADPH + H+ => an octanoyl-[acp] + NADP+  (cytosol)
   Genes: (S_latissima_F_contig2326_7237_1) or (S_latissima_F_contig576_13530_1)